Triacylglycerol biosynthesis in Noviluteimonas gilva

Class: Glycerolipid metabolism. Proteins placed by automatic annotation (unreviewed entries).

Member: diacylglycerol O-acyltransferase (EC 2.3.1.20). Genes: GN331_12090 (A0A7C9LMD3)
  an acyl-CoA + a 1,2-diacyl-sn-glycerol = a triacyl-sn-glycerol + CoA [RHEA:10868]
